Citrate cycle (TCA cycle) - Streptomyces citrinus
KEGG pathway scit00020
Organism: Streptomyces citrinus (Prokaryotes > Bacteria > Actinomycetota > Streptomyces)
Genes are placed on KEGG's reference pathway by orthology. The organism may not use every step.
Only part of this genome's gene assignments is listed here.
Class: Metabolism > Carbohydrate metabolism

The citrate cycle (TCA cycle, Krebs cycle) is an important aerobic pathway for the final steps of the oxidation of carbohydrates and fatty acids. The cycle starts with acetyl-CoA, the activated form of acetate, derived from glycolysis and pyruvate oxidation for carbohydrates and from beta oxidation of fatty acids. The two-carbon acetyl group in acetyl-CoA is transferred to the four-carbon compound of oxaloacetate to form the six-carbon compound of citrate. In a series of reactions two carbons in citrate are oxidized to CO2 and the reaction pathway supplies NADH for use in the oxidative phosphorylation and other metabolic processes. The pathway also supplies important precursor metabolites including 2-oxoglutarate. At the end of the cycle the remaining four-carbon part is transformed back to oxaloacetate. According to the genome sequence data, many organisms seem to lack genes for the full cycle, but contain genes for specific segments.

Pyruvate oxidation, pyruvate => acetyl-CoA (module M00307, complete in this genome):
Step 1: Pyruvate + Thiamin diphosphate => 2-(alpha-Hydroxyethyl)thiamine diphosphate. Pyruvate + Thiamin diphosphate <=> 2-(alpha-Hydroxyethyl)thiamine diphosphate + CO2 (R00014, EC 1.2.4.1). Catalysed by pyruvate dehydrogenase E1 component: aceE (V2W30_11225), aceE (V2W30_12415).
Step 2: 2-(alpha-Hydroxyethyl)thiamine diphosphate + Enzyme N6-(lipoyl)lysine <=> [Dihydrolipoyllysine-residue acetyltransferase] S-acetyldihydrolipoyllysine + Thiamin diphosphate (R03270, EC 1.2.4.1). Catalysed by pyruvate dehydrogenase E1 component: aceE.
Step 3: [Dihydrolipoyllysine-residue acetyltransferase] S-acetyldihydrolipoyllysine <=> Acetyl-CoA + Enzyme N6-(dihydrolipoyl)lysine. Acetyl-CoA + Enzyme N6-(dihydrolipoyl)lysine <=> CoA + [Dihydrolipoyllysine-residue acetyltransferase] S-acetyldihydrolipoyllysine (R02569, EC 2.3.1.12). Catalysed by pyruvate dehydrogenase E2 component (dihydrolipoyllysine-residue acetyltransferase): sucB (V2W30_11215).
- Alternative to steps 1-3: Pyruvate => Acetyl-CoA. Pyruvate + CoA + NAD+ <=> Acetyl-CoA + CO2 + NADH + H+ (R00209, EC 1.2.1.104). Catalysed by pyruvate dehydrogenase E1 component: aceE; dihydrolipoyl dehydrogenase: lpdA (V2W30_11210); pyruvate dehydrogenase E2 component (dihydrolipoyllysine-residue acetyltransferase): sucB. Alternatively: 2 Reduced ferredoxin + Acetyl-CoA + CO2 + 2 H+ <=> 2 Oxidized ferredoxin + Pyruvate + CoA (R01196, EC 1.2.7.11). Catalysed by 2-oxoglutarate/2-oxoacid ferredoxin oxidoreductase subunit beta: V2W30_14950, V2W30_16695.
Step 4: Enzyme N6-(dihydrolipoyl)lysine <=> Enzyme N6-(lipoyl)lysine. Enzyme N6-(dihydrolipoyl)lysine + NAD+ <=> Enzyme N6-(lipoyl)lysine + NADH + H+ (R07618, EC 1.8.1.4). Catalysed by dihydrolipoyl dehydrogenase: lpdA.

Citrate cycle, second carbon oxidation, 2-oxoglutarate => oxaloacetate (module M00011, complete in this genome):
Step 1: 2-Oxoglutarate + Enzyme N6-(lipoyl)lysine => [Dihydrolipoyllysine-residue succinyltransferase] S-succinyldihydrolipoyllysine. Reaction R00621 then R03316 or R01700.
Step 2: [Dihydrolipoyllysine-residue succinyltransferase] S-succinyldihydrolipoyllysine <=> Succinyl-CoA + Enzyme N6-(dihydrolipoyl)lysine. Reaction R02570.
Step 3: Enzyme N6-(dihydrolipoyl)lysine <=> Enzyme N6-(lipoyl)lysine. Reaction R07618 (lpdA), as in step 4 of module M00307.
- Alternative to steps 1-2: 2-Oxoglutarate <=> Succinyl-CoA. 2 Reduced ferredoxin + Succinyl-CoA + CO2 + 2 H+ <=> 2 Oxidized ferredoxin + 2-Oxoglutarate + CoA (R01197, EC 1.2.7.11, 1.2.7.3). Catalysed by 2-oxoglutarate/2-oxoacid ferredoxin oxidoreductase subunit beta: V2W30_14950, V2W30_16695.
Step 4: Succinyl-CoA <=> Succinate. ATP + Succinate + CoA <=> ADP + Orthophosphate + Succinyl-CoA (R00405, EC 6.2.1.5). Catalysed by succinyl-CoA synthetase alpha subunit: sucD (V2W30_24160), sucD (V2W30_33135); succinyl-CoA synthetase beta subunit: sucC (V2W30_24155), sucC (V2W30_33130).
Step 5: Succinate <=> Fumarate. Quinone + Succinate <=> Hydroquinone + Fumarate (R02164, EC 1.3.5.1). Catalysed by succinate dehydrogenase flavoprotein subunit: V2W30_25695.
Step 6: Fumarate <=> (S)-Malate. Reaction R01082.
Step 7: (S)-Malate => Oxaloacetate. Reaction R00342 or R00361.

Citrate cycle, first carbon oxidation, oxaloacetate => 2-oxoglutarate (module M00010, complete in this genome):
Step 1: Oxaloacetate + Acetyl-CoA <=> Citrate. Reaction R00351.
Step 2: Citrate <=> Isocitrate. Citrate <=> cis-Aconitate + H2O (R01325, EC 4.2.1.3). Catalysed by aconitate hydratase A / 2-methylisocitrate dehydratase: acnA (V2W30_30455). Then: Isocitrate <=> cis-Aconitate + H2O (R01900, EC 4.2.1.3). Catalysed by aconitate hydratase A / 2-methylisocitrate dehydratase: acnA. Alternatively: Citrate <=> Isocitrate (R01324, EC 4.2.1.3). Catalysed by aconitate hydratase A / 2-methylisocitrate dehydratase: acnA.
Step 3: Isocitrate => 2-Oxoglutarate. Reaction R01899 then R00268 or R00267 or R00709.

Modules complete in this genome:
- Citrate cycle, first carbon oxidation, oxaloacetate => 2-oxoglutarate (M00010)
- Citrate cycle, second carbon oxidation, 2-oxoglutarate => oxaloacetate (M00011)
- Gluconeogenesis, oxaloacetate => fructose-6P (M00003)
- Pyruvate oxidation, pyruvate => acetyl-CoA (M00307)
